Riboflavin biosynthesis in Streptomyces malaysiense

Class: Cofactor biosynthesis. Proteins placed by automatic annotation (unreviewed entries).

Sub-pathway: 2-hydroxy-3-oxobutyl phosphate from D-ribulose 5-phosphate
Step 1 of 1: 3,4-dihydroxy-2-butanone-4-phosphate synthase (EC 4.1.99.12); GTP cyclohydrolase II (EC 3.5.4.25). Genes: ribBA (VT52_003935, A0A1J4Q6E8)
  D-ribulose 5-phosphate = (2S)-2-hydroxy-3-oxobutyl phosphate + formate + H(+) [RHEA:18457]
  GTP + 4 H2O = 2,5-diamino-6-hydroxy-4-(5-phosphoribosylamino)-pyrimidine + formate + 2 phosphate + 3 H(+) [RHEA:23704]

Sub-pathway: 5-amino-6-(D-ribitylamino)uracil from GTP
Step 2 of 4: diaminohydroxyphosphoribosylaminopyrimidine deaminase (EC 3.5.4.26); 5-amino-6-(5-phosphoribosylamino)uracil reductase (EC 1.1.1.193). Genes: VT52_029520 (A0A1J4PUN1)
  2,5-diamino-6-hydroxy-4-(5-phosphoribosylamino)-pyrimidine + H2O + H(+) = 5-amino-6-(5-phospho-D-ribosylamino)uracil + NH4(+) [RHEA:21868]
  5-amino-6-(5-phospho-D-ribitylamino)uracil + NADP(+) = 5-amino-6-(5-phospho-D-ribosylamino)uracil + NADPH + H(+) [RHEA:17845]

Sub-pathway: riboflavin from 2-hydroxy-3-oxobutyl phosphate and 5-amino-6-(D-ribitylamino)uracil
Step 1 of 2: 6,7-dimethyl-8-ribityllumazine synthase (EC 2.5.1.78). Genes: ribH (VT52_003930, A0A1J4Q6U9)
  (2S)-2-hydroxy-3-oxobutyl phosphate + 5-amino-6-(D-ribitylamino)uracil = 6,7-dimethyl-8-(1-D-ribityl)lumazine + phosphate + 2 H2O + H(+) [RHEA:26152]
